A KEGG organism pathway
Organism: Gordonia polyisoprenivorans (Prokaryotes > Bacteria > Actinomycetota > Gordonia)
Projected from a reference pathway through KEGG orthologs, so not all of it need apply to this organism.

[Genes]
  rpoB (GPOL_c37680): DNA-directed RNA polymerase subunit beta [K03043; EC 2.7.7.6]
  rpoC (GPOL_c37670): DNA-directed RNA polymerase subunit beta' [K03046; EC 2.7.7.6]
  rpoA (GPOL_c35220): DNA-directed RNA polymerase subunit alpha [K03040; EC 2.7.7.6]
  rpoZ (GPOL_c22530): DNA-directed RNA polymerase subunit omega [K03060; EC 2.7.7.6]

Name of this pathway: RNA polymerase - Gordonia polyisoprenivorans
KEGG pathway gpo03020
Class: Genetic Information Processing > Transcription
